Integrated stress response (ISR) signaling pathway - Bradyrhizobium arachidis
KEGG pathway barh04156
Organism: Bradyrhizobium arachidis (Prokaryotes > Bacteria > Alphaproteobacteria > Bradyrhizobium)
Projected from a reference pathway through KEGG orthologs, so not all of it need apply to this organism.
Class: Cellular Processes > Cell growth and death

[Genes]
- WN72_00840: molecular chaperone DnaK [K04043]
- groL (WN72_05105): chaperonin GroEL [K04077; EC 5.6.1.7]
- groL (WN72_07960): chaperonin GroEL [K04077; EC 5.6.1.7]
- groL (WN72_10775): chaperonin GroEL [K04077; EC 5.6.1.7]
- groL (WN72_14325): chaperonin GroEL [K04077; EC 5.6.1.7]
- groL (WN72_31370): chaperonin GroEL [K04077; EC 5.6.1.7]
- groL (WN72_42815): chaperonin GroEL [K04077; EC 5.6.1.7]
- WN72_43735: molecular chaperone HtpG [K04079]
- WN72_43975: gamma-glutamylcyclotransferase [K07232; EC 4.3.2.7]
